Acetoin degradation in Rummeliibacillus stabekisii

Class: Ketone degradation. Proteins placed by automatic annotation (unreviewed entries).

Other members. Genes: ATY39_09285 (A0A143HHR8)
